Pathway: Pantothenate and CoA biosynthesis - Rhodobacter xanthinilyticus
KEGG pathway rhp00770
Organism: Rhodobacter xanthinilyticus (Prokaryotes > Bacteria > Alphaproteobacteria > Rhodobacter)
Derived from the reference map by orthology, which does not show that the pathway is active here.
Class: Metabolism > Metabolism of cofactors and vitamins

## Coenzyme A biosynthesis, pantothenate => CoA (module M00120, complete in this genome)
(1) Pantothenate => D-4'-Phosphopantothenate. ATP + Pantothenate <=> ADP + D-4'-Phosphopantothenate (R03018, EC 2.7.1.33). Catalysed by type III pantothenate kinase: LPB142_10830.
(2) D-4'-Phosphopantothenate => (R)-4'-Phosphopantothenoyl-L-cysteine. CTP + D-4'-Phosphopantothenate + L-Cysteine <=> CMP + Diphosphate + (R)-4'-Phosphopantothenoyl-L-cysteine (R04231, EC 6.3.2.5). Catalysed by phosphopantothenoylcysteine decarboxylase / phosphopantothenate---cysteine ligase: LPB142_03880.
(3) (R)-4'-Phosphopantothenoyl-L-cysteine => Pantetheine 4'-phosphate. (R)-4'-Phosphopantothenoyl-L-cysteine <=> Pantetheine 4'-phosphate + CO2 (R03269, EC 4.1.1.36). Catalysed by phosphopantothenoylcysteine decarboxylase / phosphopantothenate---cysteine ligase: LPB142_03880.
(4) Pantetheine 4'-phosphate <=> Dephospho-CoA. ATP + Pantetheine 4'-phosphate <=> Diphosphate + Dephospho-CoA (R03035, EC 2.7.7.3). Catalysed by pantetheine-phosphate adenylyltransferase: LPB142_10515.
(5) Dephospho-CoA => CoA. ATP + Dephospho-CoA <=> ADP + CoA (R00130, EC 2.7.1.24). Catalysed by dephospho-CoA kinase: LPB142_01130.

## Pyrimidine degradation, uracil => beta-alanine, thymine => 3-aminoisobutanoate (module M00046, complete in this genome)
(1) Uracil <=> 5,6-Dihydrouracil. 5,6-Dihydrouracil + NAD+ <=> Uracil + NADH + H+ (R00977, EC 1.3.1.1). Catalysed by dihydropyrimidine dehydrogenase (NAD+) subunit PreT: LPB142_11565; dihydropyrimidine dehydrogenase (NAD+) subunit PreA: LPB142_11560.
(2) 5,6-Dihydrouracil => 3-Ureidopropionate. 5,6-Dihydrouracil + H2O <=> 3-Ureidopropionate (R02269, EC 3.5.2.2). Catalysed by dihydropyrimidinase: LPB142_11530.
(3) 3-Ureidopropionate => beta-Alanine. 3-Ureidopropionate + H2O <=> beta-Alanine + CO2 + Ammonia (R00905, EC 3.5.1.6). Catalysed by beta-ureidopropionase / N-carbamoyl-L-amino-acid hydrolase: LPB142_11535.
(4) New starting compound: Thymine => (R)-5,6-Dihydrothymine. (R)-5,6-Dihydrothymine + NAD+ <=> Thymine + NADH + H+ (R11026, EC 1.3.1.1). Catalysed by dihydropyrimidine dehydrogenase (NAD+) subunit PreT: LPB142_11565; dihydropyrimidine dehydrogenase (NAD+) subunit PreA: LPB142_11560.
(5) (R)-5,6-Dihydrothymine => (R)-3-Ureidoisobutyrate. (R)-5,6-Dihydrothymine + H2O <=> (R)-3-Ureidoisobutyrate (R03055, EC 3.5.2.2). Catalysed by dihydropyrimidinase: LPB142_11530.
(6) (R)-3-Ureidoisobutyrate => (R)-3-Amino-2-methylpropanoate. (R)-3-Ureidoisobutyrate + H2O <=> (R)-3-Amino-2-methylpropanoate + CO2 + Ammonia (R04666, EC 3.5.1.6). Catalysed by beta-ureidopropionase / N-carbamoyl-L-amino-acid hydrolase: LPB142_11535.

## Pantothenate biosynthesis, valine/L-aspartate => pantothenate (module M00119, partly present)
(1) L-Valine <=> 3-Methyl-2-oxobutanoic acid. L-Valine + 2-Oxoglutarate <=> 3-Methyl-2-oxobutanoic acid + L-Glutamate (R01214, EC 2.6.1.42). Catalysed by branched-chain amino acid aminotransferase: LPB142_14535, LPB142_14845.
(2) 3-Methyl-2-oxobutanoic acid => 2-Dehydropantoate. 5,10-Methylenetetrahydrofolate + 3-Methyl-2-oxobutanoic acid + H2O <=> Tetrahydrofolate + 2-Dehydropantoate (R01226, EC 2.1.2.11). Catalysed by 3-methyl-2-oxobutanoate hydroxymethyltransferase: LPB142_15085.
(3) 2-Dehydropantoate <=> (R)-Pantoate. (R)-Pantoate + NADP+ <=> 2-Dehydropantoate + NADPH + H+ (R02472, EC 1.1.1.169). Catalysed by 2-dehydropantoate 2-reductase: LPB142_09800.
(4) New starting compound: L-Aspartate => beta-Alanine. Reaction R00489. No gene is listed for this step.
(5) (R)-Pantoate + beta-Alanine => Pantothenate. ATP + (R)-Pantoate + beta-Alanine <=> AMP + Diphosphate + Pantothenate (R02473, EC 6.3.2.1). Catalysed by pantoate--beta-alanine ligase: LPB142_15080.

## Further reactions
- 3-Aminopropanal => beta-Alanine. 3-Aminopropanal + NAD+ + H2O <=> beta-Alanine + NADH + H+ (R00904, EC 1.2.1.3). Catalysed by aldehyde dehydrogenase (NAD+): LPB142_02080, LPB142_03540, LPB142_07230, LPB142_07835.
- Pantetheine 4'-phosphate <=> Dephospho-CoA. Dephospho-CoA + H2O <=> Pantetheine 4'-phosphate + AMP (R03036, EC 3.6.1.9). Catalysed by nucleoside triphosphate diphosphatase: LPB142_09645.
- CoA + Apo-[acyl-carrier protein] => Acyl-carrier protein + Adenosine 3',5'-bisphosphate. CoA + Apo-[acyl-carrier protein] <=> Adenosine 3',5'-bisphosphate + Acyl-carrier protein (R01625, EC 2.7.8.7). Catalysed by holo-[acyl-carrier protein] synthase: LPB142_14125.
- Pyruvate => (S)-2-Acetolactate. (S)-2-Acetolactate + CO2 <=> 2 Pyruvate (R00226, EC 2.2.1.6). Catalysed by acetolactate synthase I/II/III large subunit: LPB142_06360; acetolactate synthase I/III small subunit: LPB142_06355.
- (S)-2-Acetolactate => (R)-2,3-Dihydroxy-3-methylbutanoate. (R)-2,3-Dihydroxy-3-methylbutanoate + NADP+ <=> (S)-2-Acetolactate + NADPH + H+ (R04439, EC 1.1.1.86). Catalysed by ketol-acid reductoisomerase: LPB142_12945.
- (R)-2,3-Dihydroxy-3-methylbutanoate => 3-Methyl-2-oxobutanoic acid. (R)-2,3-Dihydroxy-3-methylbutanoate <=> 3-Methyl-2-oxobutanoic acid + H2O (R04441, EC 4.2.1.9). Catalysed by dihydroxy-acid dehydratase: LPB142_13365.
- Pantetheine => Pantetheine 4'-phosphate. ATP + Pantetheine <=> ADP + Pantetheine 4'-phosphate (R02971, EC 2.7.1.33). Catalysed by type III pantothenate kinase: LPB142_10830.
- N-((R)-Pantothenoyl)-L-cysteine => (R)-4'-Phosphopantothenoyl-L-cysteine. ATP + N-((R)-Pantothenoyl)-L-cysteine <=> ADP + (R)-4'-Phosphopantothenoyl-L-cysteine (R04391, EC 2.7.1.33). Catalysed by type III pantothenate kinase: LPB142_10830.

## Compounds on the reference map, across all species
CoA; Pyruvate; L-Aspartate; Adenosine 3',5'-bisphosphate; L-Cysteine; beta-Alanine; Uracil; 3-Methyl-2-oxobutanoic acid; L-Valine; Acyl-carrier protein; 5,6-Dihydrouracil; (R)-Pantoate; Spermine; Pantetheine; Pantothenate; Dephospho-CoA; 2-Dehydropantoate; (R)-4-Dehydropantoate; (R)-3,3-Dimethylmalate; Pantetheine 4'-phosphate; 3-Ureidopropionate; D-4'-Phosphopantothenate; Apo-[acyl-carrier protein]; N-((R)-Pantothenoyl)-L-cysteine; (R)-2,3-Dihydroxy-3-methylbutanoate; (R)-4'-Phosphopantothenoyl-L-cysteine; 3-Aminopropanal; Pantothenol; (S)-2-Acetolactate; (R)-4-Phosphopantoate

## Modules complete in this genome
- Valine/isoleucine biosynthesis, pyruvate => valine / 2-oxobutanoate => isoleucine (M00019)
- Pyrimidine degradation, uracil => beta-alanine, thymine => 3-aminoisobutanoate (M00046)
- Coenzyme A biosynthesis, pantothenate => CoA (M00120)

## Related pathways
- Glycolysis / Gluconeogenesis; Pyrimidine metabolism; Alanine, aspartate and glutamate metabolism; Cysteine and methionine metabolism; Arginine and proline metabolism; beta-Alanine metabolism; Propanoate metabolism
